Amplification of signal from the kinetochores

Organism: Sus scrofa
Source: Reactome R-SSC-141424

Inferred computationally, by protein orthology, from the curated human pathway; names of forms and residue numbers follow that pathway's proteins.

PMID: 14593737

Part of: Mitotic Spindle Checkpoint
Contains the pathways:
- Amplification of signal from unattached kinetochores via a MAD2 inhibitory signal

Members (sub-pathways included) (92): AHCTF1, AURKB, B9D2, BIRC5, BUB1, BUB1B, BUB3, CDC20, CDCA8, CENPA, CENPC, CENPE, CENPF, CENPH, CENPI, CENPK, CENPL, CENPM, CENPN, CENPO, CENPP, CENPQ, CENPS, CENPT, CENPU, CKAP5, CLASP1, CLASP2, CLIP1, DSN1, DYNC1I1, DYNC1I2, DYNC1LI1, DYNC1LI2, DYNLL1, DYNLL2, ERCC6L, INCENP, KIF18A, KIF2A, KIF2B, KIF2C, KNTC1, LOC100525613, MAD1L1, MAD2L1, MAPRE1, MIS12, NDC80, NDE1, NDEL1, NSL1, NUDC, NUF2, NUP107, NUP133, NUP160, NUP37, NUP43, NUP85, NUP98, PAFAH1B1, PLK1, PMF1, PPP1CC, PPP2CA, PPP2CB, PPP2R1A, PPP2R1B, PPP2R5A, PPP2R5B, PPP2R5C, PPP2R5D, PPP2R5E, RANGAP1, RCC2, RGPD4, RPS27, SEC13, SEH1L, SGO1, SGO2, SKA1, SKA2, SPC24, SPC25, SPDL1, TAOK1, XPO1, ZW10, ZWILCH, ZWINT